EMBL GEMs Luteibacter yeojuensis SU11: Pyrimidine metabolism
Organism: Luteibacter yeojuensis SU11
4 reactions and 3 genes.
The model file names no subsystems; reactions are grouped by the subsystem or pathway that their identifiers have in BiGG, VMH, KEGG or MetaCyc, so a group may be only a fragment of its pathway.

- DCMP + H+ + H2O <=> DUMP + Ammonium in the cytosol. DCMP deaminase (EC 3.5.4.12), encoded by WP_045830370.1.
- CTP + H+ + H2O => Ammonium + UTP in the cytosol. DCTP deaminase (EC 3.5.4.13), encoded by WP_045827707.1.
- Cytidine + ITP => CMP + H+ + IDP in the cytosol. ITP:cytidine 5'-phosphotransferase (EC 2.7.1.48), encoded by WP_045829566.1.
- ITP + Uridine => H+ + IDP + UMP in the cytosol. Uridine kinase (ITP:Uridine) (EC 2.7.1.48), encoded by WP_045829566.1.

Genes: WP_045830370.1, WP_045827707.1, WP_045829566.1